Regulon: Eucgr.A01053 targets
Species: Eucalyptus grandis
Database: PlantRegMap
Method: promoter scan with the factor's binding motif, no further support

Genes with the motif in their promoter (531):
Eucgr.C00420, Eucgr.H03919, Eucgr.D00224, Eucgr.D02645, Eucgr.I01044, Eucgr.H01190, Eucgr.B01817, Eucgr.C00479, Eucgr.J02262, Eucgr.C04048, Eucgr.D01934, Eucgr.A01815, Eucgr.F02098, Eucgr.F01977, Eucgr.F02923, Eucgr.H01057, Eucgr.F01730, Eucgr.B02576, Eucgr.F00761, Eucgr.F02609, Eucgr.C03852, Eucgr.B03002, Eucgr.H01869, Eucgr.E00278, Eucgr.E02844,
Eucgr.K03190, Eucgr.D01532, Eucgr.F01531, Eucgr.C03529, Eucgr.I00661, Eucgr.L00551, Eucgr.K00631, Eucgr.B02345, Eucgr.J02358, Eucgr.A01394, Eucgr.H04428, Eucgr.G02415, Eucgr.G00191, Eucgr.K00633, Eucgr.K01265, Eucgr.L00907, Eucgr.D02359, Eucgr.J02369, Eucgr.L02670, Eucgr.H04200, Eucgr.E03404, Eucgr.J00747, Eucgr.J01588, Eucgr.I00716, Eucgr.H01256,
Eucgr.K02995, Eucgr.A02371, Eucgr.G02343, Eucgr.F00319, Eucgr.A00308, Eucgr.D01764, Eucgr.K03152, Eucgr.F00084, Eucgr.A01975, Eucgr.C01900, Eucgr.I00795, Eucgr.I00782, Eucgr.J00633, Eucgr.G02516, Eucgr.L01060, Eucgr.H04240, Eucgr.J01235, Eucgr.K01929, Eucgr.J01777, Eucgr.L02939, Eucgr.H02563, Eucgr.H04202, Eucgr.K02732, Eucgr.L02108, Eucgr.B04004,
Eucgr.F00114, Eucgr.H04379, Eucgr.K01417, Eucgr.H04546, Eucgr.C00071, Eucgr.J02815, Eucgr.D00326, Eucgr.H02317, Eucgr.A00646, Eucgr.L02774, Eucgr.I00299, Eucgr.A02309, Eucgr.D00156, Eucgr.B00681, Eucgr.G01843, Eucgr.J02899, Eucgr.L01991, Eucgr.E01031, Eucgr.C02433, Eucgr.E02853, Eucgr.G00254, Eucgr.H03637, Eucgr.K02918, Eucgr.J01980, Eucgr.A02418,
Eucgr.A00272, Eucgr.J01978, Eucgr.H02844, Eucgr.K03211, Eucgr.J02307, Eucgr.K02815, Eucgr.L00026, Eucgr.L02568, Eucgr.G01868, Eucgr.J00964, Eucgr.G00847, Eucgr.C02435, Eucgr.B00831, Eucgr.E04033, Eucgr.H04111, Eucgr.E00774, Eucgr.B00331, Eucgr.J01976, Eucgr.E03967, Eucgr.H00162, Eucgr.A02818, Eucgr.J01455, Eucgr.C00218, Eucgr.G02363, Eucgr.K02153,
Eucgr.D02003, Eucgr.E01385, Eucgr.F04203, Eucgr.G01869, Eucgr.B00996, Eucgr.F02442, Eucgr.J01284, Eucgr.L01726, Eucgr.F01938, Eucgr.B00960, Eucgr.H00616, Eucgr.D00409, Eucgr.J00368, Eucgr.I01451, Eucgr.D00532, Eucgr.I02680, Eucgr.F00330, Eucgr.C03469, Eucgr.E02050, Eucgr.A00686, Eucgr.B04026, Eucgr.B02039, Eucgr.K00641, Eucgr.A00948, Eucgr.I02664,
Eucgr.L00178, Eucgr.B00956, Eucgr.K00402, Eucgr.E02332, Eucgr.J01165, Eucgr.L00617, Eucgr.L00201, Eucgr.F01091, Eucgr.C00200, Eucgr.J02152, Eucgr.I02164, Eucgr.H02408, Eucgr.C04390, Eucgr.A01598, Eucgr.A01198, Eucgr.B00337, Eucgr.C02493, Eucgr.A01474, Eucgr.B02429, Eucgr.A00056, Eucgr.B00878, Eucgr.E00245, Eucgr.F03039, Eucgr.C00850, Eucgr.F03038,
Eucgr.J00922, Eucgr.F03686, Eucgr.F01485, Eucgr.L02938, Eucgr.D02202, Eucgr.J00247, Eucgr.F04092, Eucgr.I02192, Eucgr.J02490, Eucgr.E00144, Eucgr.E02051, Eucgr.B00534, Eucgr.F03607, Eucgr.E00824, Eucgr.I02697, Eucgr.G03182, Eucgr.F02096, Eucgr.D01931, Eucgr.I01914, Eucgr.D02505, Eucgr.B01831, Eucgr.H03552, Eucgr.D01477, Eucgr.L00786, Eucgr.F01560,
Eucgr.G00662, Eucgr.K01034, Eucgr.B03441, Eucgr.H00491, Eucgr.A00803, Eucgr.F03681, Eucgr.F02282, Eucgr.C04388, Eucgr.L01004, Eucgr.C02151, Eucgr.D01618, Eucgr.L00207, Eucgr.F00090, Eucgr.H02685, Eucgr.H04588, Eucgr.D00779, Eucgr.G01812, Eucgr.C01071, Eucgr.H04201, Eucgr.L01715, Eucgr.L00878, Eucgr.B02077, Eucgr.I00454, Eucgr.F03605, Eucgr.A00139,
Eucgr.E00160, Eucgr.I00517, Eucgr.E01092, Eucgr.C04225, Eucgr.E04034, Eucgr.E03360, Eucgr.C03006, Eucgr.B03035, Eucgr.D01707, Eucgr.B01002, Eucgr.L02481, Eucgr.C00118, Eucgr.C02105, Eucgr.F01765, Eucgr.F03437, Eucgr.G00244, Eucgr.F04013, Eucgr.C00168, Eucgr.L03716, Eucgr.F00965, Eucgr.K01288, Eucgr.C02144, Eucgr.I02124, Eucgr.E00669, Eucgr.F02231,
Eucgr.E01312, Eucgr.H01102, Eucgr.J02376, Eucgr.L00303, Eucgr.E00902, Eucgr.A01005, Eucgr.E03371, Eucgr.C00674, Eucgr.H04351, Eucgr.A02524, Eucgr.I00623, Eucgr.H02072, Eucgr.E04051, Eucgr.L00349, Eucgr.B01177, Eucgr.L03219, Eucgr.H04535, Eucgr.C02449, Eucgr.C01884, Eucgr.A02069, Eucgr.H04255, Eucgr.K00768, Eucgr.H00172, Eucgr.D02211, Eucgr.A00599,
Eucgr.K01607, Eucgr.L03393, Eucgr.E00401, Eucgr.J01105, Eucgr.A01473, Eucgr.A01087, Eucgr.L00172, Eucgr.K03588, Eucgr.H04199, Eucgr.F03995, Eucgr.G01247, Eucgr.C03857, Eucgr.D02191, Eucgr.E02351, Eucgr.G01558, Eucgr.L02128, Eucgr.G02719, Eucgr.C02964, Eucgr.J00281, Eucgr.K00087, Eucgr.J01504, Eucgr.H02452, Eucgr.F03539, Eucgr.K00576, Eucgr.K02787,
Eucgr.C00771, Eucgr.K02914, Eucgr.J02484, Eucgr.E04016, Eucgr.G02493, Eucgr.L02928, Eucgr.C01903, Eucgr.J00359, Eucgr.E02139, Eucgr.E03173, Eucgr.K01438, Eucgr.E03300, Eucgr.F04417, Eucgr.F00737, Eucgr.G03043, Eucgr.K03481, Eucgr.F00875, Eucgr.H01616, Eucgr.C01709, Eucgr.L02375, Eucgr.E00149, Eucgr.F04236, Eucgr.L02972, Eucgr.F01877, Eucgr.B02453,
Eucgr.I01753, Eucgr.F02422, Eucgr.J01205, Eucgr.F00807, Eucgr.L02660, Eucgr.D01738, Eucgr.C03501, Eucgr.F01090, Eucgr.B03465, Eucgr.B00525, Eucgr.B00055, Eucgr.K00331, Eucgr.B02314, Eucgr.J02614, Eucgr.E02646, Eucgr.C02321, Eucgr.G01198, Eucgr.B03447, Eucgr.E04106, Eucgr.B03037, Eucgr.L00196, Eucgr.G00499, Eucgr.E00007, Eucgr.H04599, Eucgr.C02209,
Eucgr.G02280, Eucgr.G02153, Eucgr.K00622, Eucgr.A00120, Eucgr.G01877, Eucgr.A01124, Eucgr.J01083, Eucgr.L00764, Eucgr.A02823, Eucgr.E02595, Eucgr.G00022, Eucgr.K03469, Eucgr.A00392, Eucgr.F02537, Eucgr.K02222, Eucgr.A02516, Eucgr.B03923, Eucgr.F03231, Eucgr.I02748, Eucgr.G01756, Eucgr.I00037, Eucgr.L01970, Eucgr.E04031, Eucgr.H04421, Eucgr.E00475,
Eucgr.J02501, Eucgr.L03160, Eucgr.F00191, Eucgr.A01043, Eucgr.I00688, Eucgr.F03020, Eucgr.K03299, Eucgr.H03525, Eucgr.G02433, Eucgr.H01150, Eucgr.A00884, Eucgr.L02725, Eucgr.H02675, Eucgr.F00331, Eucgr.A01955, Eucgr.B00874, Eucgr.H04385, Eucgr.E02842, Eucgr.J02733, Eucgr.A00529, Eucgr.C03348, Eucgr.E00872, Eucgr.A02880, Eucgr.I02390, Eucgr.F03759,
Eucgr.L01899, Eucgr.J00976, Eucgr.C02692, Eucgr.J00826, Eucgr.C01138, Eucgr.C00380, Eucgr.G02243, Eucgr.G01872, Eucgr.L00006, Eucgr.H03162, Eucgr.K01428, Eucgr.A01016, Eucgr.B03721, Eucgr.G02591, Eucgr.B00685, Eucgr.A01480, Eucgr.L01842, Eucgr.H01181, Eucgr.J01449, Eucgr.G02948, Eucgr.C00269, Eucgr.B00756, Eucgr.J01725, Eucgr.B02434, Eucgr.H04500,
Eucgr.B00766, Eucgr.H01745, Eucgr.F01731, Eucgr.H04269, Eucgr.D00860, Eucgr.C03949, Eucgr.H03195, Eucgr.C00129, Eucgr.E00945, Eucgr.D00034, Eucgr.I01916, Eucgr.F00188, Eucgr.I01603, Eucgr.K01176, Eucgr.I01937, Eucgr.G01773, Eucgr.J02161, Eucgr.E01852, Eucgr.D00707, Eucgr.H01653, Eucgr.J03135, Eucgr.I01631, Eucgr.C01902, Eucgr.B02271, Eucgr.B02754,
Eucgr.L01922, Eucgr.C01118, Eucgr.L03027, Eucgr.B03480, Eucgr.B01642, Eucgr.E02921, Eucgr.B02364, Eucgr.F03269, Eucgr.K01914, Eucgr.F03954, Eucgr.A01470, Eucgr.B03418, Eucgr.B03064, Eucgr.C01648, Eucgr.F01151, Eucgr.J03157, Eucgr.J02257, Eucgr.C03886, Eucgr.H00198, Eucgr.F01762, Eucgr.E04090, Eucgr.A00563, Eucgr.A00159, Eucgr.A00187, Eucgr.A01853,
Eucgr.G01873, Eucgr.G00245, Eucgr.K03578, Eucgr.C00699, Eucgr.G01934, Eucgr.E04036, Eucgr.J00428, Eucgr.L02244, Eucgr.D01008, Eucgr.A02351, Eucgr.B02346, Eucgr.A02660, Eucgr.E02619, Eucgr.L02595, Eucgr.D01914, Eucgr.G02855, Eucgr.D02485, Eucgr.F01439, Eucgr.F02585, Eucgr.H01496, Eucgr.K00180, Eucgr.D00679, Eucgr.C02541, Eucgr.L00181, Eucgr.F02586,
Eucgr.F03439, Eucgr.H00573, Eucgr.E02614, Eucgr.F02925, Eucgr.F00366, Eucgr.G02486, Eucgr.K00305, Eucgr.H01050, Eucgr.F03685, Eucgr.B02722, Eucgr.H04010, Eucgr.A01168, Eucgr.D01774, Eucgr.I01727, Eucgr.B00453, Eucgr.L00313, Eucgr.H00879, Eucgr.C03932, Eucgr.D02254, Eucgr.D01498, Eucgr.L00221, Eucgr.F02756, Eucgr.C01365, Eucgr.I02232, Eucgr.G01300,
Eucgr.E02965, Eucgr.B00526, Eucgr.F04183, Eucgr.G01239, Eucgr.C02431, Eucgr.A00999
